Molybdopterin biosynthesis in Parasedimentitalea huanghaiensis

Class: Cofactor biosynthesis. Proteins placed by automatic annotation (unreviewed entries).

Member: molybdopterin synthase (EC 2.8.1.12). Genes: GO984_04980 (A0A6L6WC69)
  2 [molybdopterin-synthase sulfur-carrier protein]-C-terminal-Gly-aminoethanethioate + cyclic pyranopterin phosphate + H2O = molybdopterin + 2 [molybdopterin-synthase sulfur-carrier protein]-C-terminal Gly-Gly + 2 H(+) [RHEA:26333]
Member: molybdopterin molybdotransferase (EC 2.10.1.1). Genes: GO984_02410 (A0A6L6WAN1), GO984_04775 (A0A6L6WDV8), GO984_21600 (A0A6L6WM67)
  adenylyl-molybdopterin + molybdate = Mo-molybdopterin + AMP + H(+) [RHEA:35047]
Member: GTP 3',8-cyclase (EC 4.1.99.22). Genes: moaA (GO984_08420, A0A6L6WJD9)
  GTP + AH2 + S-adenosyl-L-methionine = (8S)-3',8-cyclo-7,8-dihydroguanosine 5'-triphosphate + 5'-deoxyadenosine + L-methionine + A + H(+) [RHEA:49576]
Member: cyclic pyranopterin monophosphate synthase (EC 4.6.1.17). Genes: moaC (GO984_02405, A0A6L6WCP9)
  (8S)-3',8-cyclo-7,8-dihydroguanosine 5'-triphosphate = cyclic pyranopterin phosphate + diphosphate [RHEA:49580]
Other members. Genes: moaB (GO984_04870, A0A6L6WCZ4), GO984_08870 (A0A6L6WF94)
